# Butanoate metabolism - Flavobacterium covae
KEGG pathway fcv00650
Organism: Flavobacterium covae (Prokaryotes > Bacteria > Bacteroidota > Flavobacterium)
Genes are placed on KEGG's reference pathway by orthology. The organism may not use every step.
Class: Metabolism > Carbohydrate metabolism

[Reactions]
* Acetyl-CoA <=> Acetoacetyl-CoA. 2 Acetyl-CoA <=> CoA + Acetoacetyl-CoA (R00238, EC 2.3.1.9). Catalysed by acetyl-CoA C-acetyltransferase: AWN65_03855.
* (S)-3-Hydroxy-3-methylglutaryl-CoA => Acetoacetate + Acetyl-CoA. (S)-3-Hydroxy-3-methylglutaryl-CoA <=> Acetyl-CoA + Acetoacetate (R01360, EC 4.1.3.4). Catalysed by hydroxymethylglutaryl-CoA lyase: AWN65_06755.
* Acetoacetate <=> Acetoacetyl-CoA. Succinyl-CoA + Acetoacetate <=> Succinate + Acetoacetyl-CoA (R00410, EC 2.8.3.5). Catalysed by 3-oxoacid CoA-transferase subunit A: AWN65_00110; 3-oxoacid CoA-transferase subunit B: AWN65_00120.
* Succinate <=> Fumarate. Quinone + Succinate <=> Hydroquinone + Fumarate (R02164, EC 1.3.5.1). Catalysed by succinate dehydrogenase flavoprotein subunit: sdhA (AWN65_13855); succinate dehydrogenase iron-sulfur subunit: AWN65_13850; succinate dehydrogenase cytochrome b subunit: AWN65_13860.
* Pyruvate => (S)-2-Acetolactate. (S)-2-Acetolactate + CO2 <=> 2 Pyruvate (R00226, EC 2.2.1.6). Catalysed by acetolactate synthase I/II/III large subunit: AWN65_09740; acetolactate synthase I/III small subunit: AWN65_09735.
* Crotonoyl-CoA => Butanoyl-CoA. Butanoyl-CoA + NAD+ <=> Crotonoyl-CoA + NADH + H+ (R01171, EC 1.3.1.44). Catalysed by enoyl-[acyl-carrier protein] reductase / trans-2-enoyl-CoA reductase (NAD+): AWN65_03470.
* Crotonoyl-CoA <=> (S)-3-Hydroxybutanoyl-CoA. (S)-3-Hydroxybutanoyl-CoA <=> Crotonoyl-CoA + H2O (R03026, EC 4.2.1.150). Catalysed by short-chain-enoyl-CoA hydratase: AWN65_13260.
* (S)-3-Hydroxybutanoyl-CoA <=> Acetoacetyl-CoA. (S)-3-Hydroxybutanoyl-CoA + NAD+ <=> Acetoacetyl-CoA + NADH + H+ (R01975, EC 1.1.1.35). Catalysed by 3-hydroxyacyl-CoA dehydrogenase: AWN65_04135.
* (S)-3-Hydroxybutanoyl-CoA <=> Acetoacetyl-CoA. (S)-3-Hydroxybutanoyl-CoA + NADP+ <=> Acetoacetyl-CoA + NADPH + H+ (R01976, EC 1.1.1.157). Catalysed by 3-hydroxybutyryl-CoA dehydrogenase: AWN65_02485.
